A KEGG organism pathway
Organism: Kitasatospora aureofaciens (Prokaryotes > Bacteria > Actinomycetota > Kitasatospora)
Projected from a reference pathway through KEGG orthologs, so not all of it need apply to this organism.

[Reaction sequence 1]
1. L-Aspartate => 4-Phospho-L-aspartate. ATP + L-Aspartate <=> ADP + 4-Phospho-L-aspartate (R00480, EC 2.7.2.4). Catalysed by aspartate kinase: B6264_12565.
2. 4-Phospho-L-aspartate => L-Aspartate 4-semialdehyde. L-Aspartate 4-semialdehyde + Orthophosphate + NADP+ <=> 4-Phospho-L-aspartate + NADPH + H+ (R02291, EC 1.2.1.11). Catalysed by aspartate-semialdehyde dehydrogenase: B6264_19365, B6264_12570.
3. L-Aspartate 4-semialdehyde <=> L-Homoserine. L-Homoserine + NAD+ <=> L-Aspartate 4-semialdehyde + NADH + H+ (R01773, EC 1.1.1.3). Catalysed by homoserine dehydrogenase: B6264_07060. Alternatively: L-Homoserine + NADP+ <=> L-Aspartate 4-semialdehyde + NADPH + H+ (R01775, EC 1.1.1.3). Catalysed by homoserine dehydrogenase: B6264_07060.
4. L-Homoserine => O-Phospho-L-homoserine. ATP + L-Homoserine <=> ADP + O-Phospho-L-homoserine (R01771, EC 2.7.1.39). Catalysed by homoserine kinase: B6264_07050.
5. O-Phospho-L-homoserine => L-Threonine. O-Phospho-L-homoserine + H2O <=> L-Threonine + Orthophosphate (R01466, EC 4.2.3.1). Catalysed by threonine synthase: B6264_09645, B6264_07055, B6264_24360.

[Reaction sequence 2]
1. 3-Phospho-D-glycerate <=> 3-Phosphonooxypyruvate. 3-Phospho-D-glycerate + NAD+ <=> 3-Phosphonooxypyruvate + NADH + H+ (R01513, EC 1.1.1.95). Catalysed by D-3-phosphoglycerate dehydrogenase / 2-oxoglutarate reductase: B6264_06435.
2. 3-Phosphonooxypyruvate <=> O-Phospho-L-serine. O-Phospho-L-serine + 2-Oxoglutarate <=> 3-Phosphonooxypyruvate + L-Glutamate (R04173, EC 2.6.1.52). Catalysed by phosphoserine aminotransferase: B6264_09345.
3. O-Phospho-L-serine => L-Serine. O-Phospho-L-serine + H2O <=> L-Serine + Orthophosphate (R00582, EC 3.1.3.3). Catalysed by phosphoserine phosphatase: B6264_03760.

[Reaction sequence 3]
1. Glycine + Lipoylprotein <=> [Protein]-S8-aminomethyldihydrolipoyllysine + CO2 (R03425, EC 1.4.4.2). Catalysed by glycine cleavage system P protein (glycine dehydrogenase): B6264_27320.
2. [Protein]-S8-aminomethyldihydrolipoyllysine + Tetrahydrofolate <=> Dihydrolipoylprotein + 5,10-Methylenetetrahydrofolate + Ammonia (R04125, EC 2.1.2.10). Catalysed by glycine cleavage system T protein (aminomethyltransferase): B6264_06625.
3. Dihydrolipoylprotein => Lipoylprotein. Dihydrolipoylprotein + NAD+ <=> Lipoylprotein + NADH + H+ (R03815, EC 1.8.1.4). Catalysed by dihydrolipoyl dehydrogenase: B6264_29490, B6264_18795.
4. From the substrate of step 2: Glycine + Tetrahydrofolate => Ammonia + 5,10-Methylenetetrahydrofolate. Glycine + Tetrahydrofolate + NAD+ <=> 5,10-Methylenetetrahydrofolate + Ammonia + CO2 + NADH + H+ (R01221, EC 1.4.1.27). Catalysed by glycine cleavage system P protein (glycine dehydrogenase): B6264_27320; dihydrolipoyl dehydrogenase: B6264_29490, B6264_18795; glycine cleavage system T protein (aminomethyltransferase): B6264_06625; glycine cleavage system H protein: B6264_06630, B6264_13810.

[Further reactions]
- L-Aspartate 4-semialdehyde => L-2,4-Diaminobutanoate. L-Glutamate + L-Aspartate 4-semialdehyde <=> 2-Oxoglutarate + L-2,4-Diaminobutanoate (R06977, EC 2.6.1.76). Catalysed by diaminobutyrate-2-oxoglutarate transaminase: B6264_01480.
- Glycine <=> L-Serine. 5,10-Methylenetetrahydrofolate + Glycine + H2O <=> Tetrahydrofolate + L-Serine (R00945, EC 2.1.2.1). Catalysed by glycine hydroxymethyltransferase: B6264_06635, B6264_26770, B6264_07010, B6264_00635.
- L-Serine => Pyruvate. L-Serine <=> Pyruvate + Ammonia (R00220, EC 4.3.1.17, 4.3.1.19). Catalysed by L-serine dehydratase: B6264_06640; threonine dehydratase: B6264_27900, B6264_08345.
- L-Serine + L-Homocysteine => L-Cystathionine. L-Serine + L-Homocysteine <=> L-Cystathionine + H2O (R01290, EC 4.2.1.22). Catalysed by cystathionine beta-synthase: B6264_08385, B6264_22075.
- Betaine aldehyde => Betaine. Betaine aldehyde + NAD+ + H2O <=> Betaine + NADH + 2 H+ (R02565, EC 1.2.1.8). Catalysed by betaine-aldehyde dehydrogenase: B6264_05945, B6264_05965.
- Betaine aldehyde => Betaine. Betaine aldehyde + NADP+ + H2O <=> Betaine + NADPH + 2 H+ (R02566, EC 1.2.1.8). Catalysed by betaine-aldehyde dehydrogenase: B6264_05945, B6264_05965.
- L-2,4-Diaminobutanoate => 1,3-Diaminopropane. L-2,4-Diaminobutanoate <=> 1,3-Diaminopropane + CO2 (R07650, EC 4.1.1.86). Catalysed by L-2,4-diaminobutyrate decarboxylase: B6264_01475.
- L-Threonine <=> Glycine. L-Threonine <=> Glycine + Acetaldehyde (R00751, EC 4.1.2.48). Catalysed by threonine aldolase: B6264_00280, B6264_22965.
- Glycine <=> L-2-Amino-3-oxobutanoic acid. Acetyl-CoA + Glycine <=> CoA + L-2-Amino-3-oxobutanoic acid (R00371, EC 2.3.1.29). Catalysed by glycine C-acetyltransferase: B6264_23605.
- Aminoacetone => Methylglyoxal. Aminoacetone + H2O + Oxygen <=> Methylglyoxal + Ammonia + Hydrogen peroxide (R02529, EC 1.4.3.4). Catalysed by monoamine oxidase: B6264_26885, B6264_28585.
- Glycine <=> L-Allothreonine. L-Allothreonine <=> Glycine + Acetaldehyde (R06171, EC 4.1.2.48). Catalysed by threonine aldolase: B6264_00280, B6264_22965.
- L-Threonine => 2-Oxobutanoate. L-Threonine <=> 2-Oxobutanoate + Ammonia (R00996, EC 4.3.1.19). Catalysed by threonine dehydratase: B6264_27900, B6264_08345.
- L-Threonine => L-2-Amino-3-oxobutanoic acid. L-Threonine + NAD+ <=> L-2-Amino-3-oxobutanoic acid + NADH + H+ (R01465, EC 1.1.1.103). Catalysed by threonine 3-dehydrogenase: B6264_23600.
- L-Serine <=> D-Serine (R00589, EC 5.1.1.10). Catalysed by amino-acid racemase: B6264_20250.
- L-Serine => L-Cysteine. L-Serine + Hydrogen sulfide <=> L-Cysteine + H2O (R00891, EC 4.2.1.22). Catalysed by cystathionine beta-synthase: B6264_08385, B6264_22075.
- L-Serine => Phosphatidylserine. CDP-diacylglycerol + L-Serine <=> CMP + Phosphatidylserine (R01800, EC 2.7.8.8). Catalysed by CDP-diacylglycerol---serine O-phosphatidyltransferase: B6264_04020.
- L-Serine => L-Tryptophan. L-Serine + Indoleglycerol phosphate <=> L-Tryptophan + D-Glyceraldehyde 3-phosphate + H2O (R02722, EC 4.2.1.20). Catalysed by tryptophan synthase alpha chain: B6264_19500; tryptophan synthase beta chain: B6264_19495.
- D-Glycerate => 2-Phospho-D-glycerate. D-Glycerate + ATP <=> 2-Phospho-D-glycerate + ADP (R08572, EC 2.7.1.165). Catalysed by glycerate 2-kinase: B6264_01085.
- 2-Phospho-D-glycerate <=> 3-Phospho-D-glycerate (R01518, EC 5.4.2.11). Catalysed by 2,3-bisphosphoglycerate-dependent phosphoglycerate mutase: B6264_13200; 2,3-bisphosphoglycerate-dependent phosphoglycerate mutase: B6264_02750, B6264_26445.

This pathway is Glycine, serine and threonine metabolism - Kitasatospora aureofaciens.
KEGG pathway kau00260
Class: Metabolism > Amino acid metabolism

[Modules complete in this genome]
- Serine biosynthesis, glycerate-3P => serine (M00020)
- Threonine biosynthesis, aspartate => homoserine => threonine (M00018)
- Glycine cleavage system (M00621)
